Fatty acid biosynthesis in Glaesserella australis

Class: Lipid metabolism. Proteins placed by automatic annotation (unreviewed entries).

Member: enoyl-[acyl-carrier-protein] reductase (NADH) (EC 1.3.1.9). Genes: C5N92_04300 (A0A328C253)
  a 2,3-saturated acyl-[ACP] + NAD(+) = a (2E)-enoyl-[ACP] + NADH + H(+) [RHEA:10240]
Member: beta-ketoacyl-[acyl-carrier-protein] synthase III (EC 2.3.1.180). Genes: fabH (C5N92_05955, A0A328C065)
  malonyl-[ACP] + acetyl-CoA + H(+) = 3-oxobutanoyl-[ACP] + CO2 + CoA [RHEA:12080]
Member: 3-hydroxyacyl-[acyl-carrier-protein] dehydratase (EC 4.2.1.59); trans-2-decenoyl-[acyl-carrier-protein] isomerase (EC 5.3.3.14). Genes: fabA (C5N92_06445, A0A328BZ83)
  a (3R)-hydroxyacyl-[ACP] = a (2E)-enoyl-[ACP] + H2O [RHEA:13097]
  (3R)-hydroxydecanoyl-[ACP] = (2E)-decenoyl-[ACP] + H2O [RHEA:41860]
  (2E)-decenoyl-[ACP] = (3Z)-decenoyl-[ACP] [RHEA:23568]
Member: 3-oxoacyl-[acyl-carrier-protein] reductase (EC 1.1.1.100). Genes: fabG (C5N92_05900, A0A328BWY1)
  a (3R)-hydroxyacyl-[ACP] + NADP(+) = a 3-oxoacyl-[ACP] + NADPH + H(+) [RHEA:17397]
Member: beta-ketoacyl-[acyl-carrier-protein] synthase I (EC 2.3.1.41). Genes: C5N92_06900 (A0A328BWH0)
  a fatty acyl-[ACP] + malonyl-[ACP] + H(+) = a 3-oxoacyl-[ACP] + holo-[ACP] + CO2 [RHEA:22836]
  (3Z)-decenoyl-[ACP] + malonyl-[ACP] + H(+) = 3-oxo-(5Z)-dodecenoyl-[ACP] + holo-[ACP] + CO2 [RHEA:54940]
Other members. Genes: C5N92_06045 (A0A328BX78), acpP (C5N92_05310, A0A328BZI5), C5N92_05575 (A0A328BZM0), C5N92_06060 (A0A328C089)
